Tetrahydrofolate biosynthesis in Hyphomicrobium denitrificans 1NES1

Class: Cofactor biosynthesis. Proteins placed by automatic annotation (unreviewed entries).

Sub-pathway: 7,8-dihydrofolate from 2-amino-4-hydroxy-6-hydroxymethyl-7,8-dihydropteridine diphosphate and 4-aminobenzoate
Step 2 of 2: tetrahydrofolate synthase (EC 6.3.2.17); dihydrofolate synthase (EC 6.3.2.12). Genes: HYPDE_34553 (N0B8L0)
  (6S)-5,6,7,8-tetrahydrofolyl-(gamma-L-Glu)(n) + L-glutamate + ATP = (6S)-5,6,7,8-tetrahydrofolyl-(gamma-L-Glu)(n+1) + ADP + phosphate + H(+) [RHEA:10580]
  7,8-dihydropteroate + L-glutamate + ATP = 7,8-dihydrofolate + ADP + phosphate + H(+) [RHEA:23584]
  (6R)-5,10-methylenetetrahydrofolyl-(gamma-L-Glu)(n) + L-glutamate + ATP = (6R)-5,10-methylenetetrahydrofolyl-(gamma-L-Glu)(n+1) + ADP + phosphate + H(+) [RHEA:51912]
  10-formyltetrahydrofolyl-(gamma-L-Glu)(n) + L-glutamate + ATP = 10-formyltetrahydrofolyl-(gamma-L-Glu)(n+1) + ADP + phosphate + H(+) [RHEA:51904]

Sub-pathway: 5,6,7,8-tetrahydrofolate from 7,8-dihydrofolate
Step 1 of 1: dihydrofolate reductase (EC 1.5.1.3). Genes: HYPDE_23873 (N0B8U0)
  (6S)-5,6,7,8-tetrahydrofolate + NADP(+) = 7,8-dihydrofolate + NADPH + H(+) [RHEA:15009]

Not placed at a step:
Other members. Genes: HYPDE_31233 (N0BBM1)
